Carbohydrate-active enzymes of one genome, by CAZy family (locus or protein name [GenBank protein]).
Glycoside Hydrolases (GH) in 42 proteins; GlycosylTransferases (GT) in 38 proteins; Carbohydrate Esterases (CE) in 4 proteins; Carbohydrate-Binding Modules (CBM) in 9 proteins

GH1
  DKQ63_04310 [AWU89346.1]
  DKQ63_05340 [AWU92622.1]
GH2
  DKQ63_03425 [AWU89190.1]
  DKQ63_10905 [AWU90515.1]
  DKQ63_17755 (LacZ) [AWU91693.1]
GH3
  DKQ63_08175 [AWU90041.1]
  DKQ63_13440 [AWU90945.1]
GH4
  DKQ63_10220 [AWU90402.1]
  DKQ63_20755 [AWU92221.1]
GH8
  DKQ63_00940 [AWU92587.1]
GH13
  DKQ63_00710 [AWU88711.1]
  DKQ63_09175 [AWU90219.1]
  DKQ63_20075 (TreC) [AWU92098.1]
  DKQ63_12390 (fragment) [AWU90770.1]
  DKQ63_12385 (fragment) [AWU90769.1]
GH23
  DKQ63_06015 [AWU89646.1]
  DKQ63_03960 [AWU89284.1]
  DKQ63_19515 [AWU92741.1]
  DKQ63_13075 [AWU90888.1]
GH23+CBM50+CBM50
  DKQ63_18320 [AWU91785.1]
GH24
  DKQ63_12070 [AWU90717.1]
  DKQ63_15365 [AWU91285.1]
GH25
  DKQ63_08330 [AWU90071.1]
GH31
  DKQ63_00330 [AWU88642.1]
GH37
  DKQ63_01010 (TreF) [AWU88765.1]
  DKQ63_13055 (TreA) [AWU90884.1]
GH38
  DKQ63_15765 (fragment) [AWU91355.1]
GH63
  DKQ63_03405 [AWU89186.1]
GH65
  DKQ63_12350 [AWU90762.1]
GH73
  DKQ63_13570 (FlgJ) [AWU90971.1]
GH77
  DKQ63_01580 [AWU88863.1]
GH102
  DKQ63_04820 [AWU89439.1]
GH103
  DKQ63_05415 [AWU89550.1]
GH186
  DKQ63_13735 (MdoG) [AWU92700.1]
  DKQ63_11785 (MdoD) [AWU90667.1]
GHnc
  DKQ63_04605 [AWU89401.1]
  DKQ63_00715 [AWU88712.1]
  DKQ63_13490 [AWU90955.1]
GT2
  DKQ63_08665 [AWU90136.1]
  DKQ63_08550 [AWU90113.1]
  DKQ63_00930 (BcsA) [AWU88751.1]
  DKQ63_08530 [AWU90109.1]
  DKQ63_00525 [AWU88679.1]
  DKQ63_07485 [AWU89916.1]
  DKQ63_17665 [AWU91678.1]
  DKQ63_13730 [AWU91002.1]
GT4
  DKQ63_08605 (WcaL) [AWU90124.1]
  DKQ63_00460 [AWU88666.1]
  DKQ63_00485 [AWU88671.1]
  DKQ63_08575 (WcaI) [AWU90118.1]
GT5
  DKQ63_01515 [AWU88852.1]
GT8
  DKQ63_00480 [AWU88670.1]
  DKQ63_00470 [AWU88668.1]
GT9
  DKQ63_00495 [AWU88673.1]
  DKQ63_00500 [AWU88674.1]
  DKQ63_00455 [AWU88665.1]
GT19
  DKQ63_18475 [AWU91809.1]
GT20
  DKQ63_09340 [AWU90247.1]
GT26
  DKQ63_22440 [AWU92504.1]
GT28
  DKQ63_18975 (MurG) [AWU91904.1]
GT30
  DKQ63_00450 [AWU88664.1]
GT35
  DKQ63_01575 [AWU88862.1]
  DKQ63_01520 [AWU88853.1]
GT51
  DKQ63_01700 [AWU88885.1]
  DKQ63_02730 [AWU89068.1]
  DKQ63_06215 [AWU89685.1]
  DKQ63_18650 (MrcB) [AWU91843.1]
GT56
  DKQ63_22450 [AWU92506.1]
GT83
  DKQ63_07470 [AWU89913.1]
GT119
  DKQ63_18980 [AWU91905.1]
  DKQ63_16275 [AWU91439.1]
GT120
  DKQ63_22445 [AWU92505.1]
GT121
  DKQ63_00490 [AWU88672.1]
GT122
  DKQ63_08650 [AWU90133.1]
GTnc
  DKQ63_08540 (WcaC) [AWU90111.1]
  DKQ63_08655 [AWU90134.1]
CE8
  DKQ63_15550 [AWU91319.1]
CE9
  DKQ63_03110 (NagA) [AWU89136.1]
  DKQ63_16075 [AWU91407.1]
CE11
  DKQ63_18945 (LpxC) [AWU91898.1]
CBM5+CBM5+CBM5+CBM5+CBM5+GH18
  DKQ63_02035 [AWU88945.1]
CBM34+GH13
  DKQ63_17435 [AWU91638.1]
CBM48+GH13
  DKQ63_01500 [AWU88849.1]
  DKQ63_01505 [AWU88850.1]
CBM50
  DKQ63_05205 [AWU89511.1]
  DKQ63_09540 [AWU90284.1]
  DKQ63_05600 [AWU89581.1]
  DKQ63_04500 [AWU89383.1]

This is Escherichia coli HS30-1.